D-ribose degradation in Romboutsia hominis

Class: Carbohydrate metabolism. Proteins placed by automatic annotation (unreviewed entries).

Sub-pathway: D-ribose 5-phosphate from beta-D-ribopyranose
Step 1 of 2: D-ribose pyranase (EC 5.4.99.62). Genes: rbsD (FRIFI_0752, A0A2P2BPP7)
  beta-D-ribopyranose = beta-D-ribofuranose [RHEA:25432]
Step 2 of 2: ribokinase (EC 2.7.1.15). Genes: rbsK (FRIFI_0751, A0A2P2BPL8)
  D-ribose + ATP = D-ribose 5-phosphate + ADP + H(+) [RHEA:13697]
